One subsystem of EMBL GEMs Chryseobacterium haifense DSM 19056, a genome-scale metabolic model of Chryseobacterium haifense DSM 19056: 6 reactions and 3 genes.
The model file names no subsystems; reactions are grouped by the subsystem or pathway that their identifiers have in BiGG, VMH, KEGG or MetaCyc, so a group may be only a fragment of its pathway.

1. Acetyl-CoA synthetase, EC 6.2.1.1
   Acetate + ATP + Coenzyme A -> Acetyl-CoA + AMP + Diphosphate  (cytosol)
   Genes: WP_088264864.1

2. Aldose reductase (acetol)
   Acetol + H+ + Nicotinamide adenine dinucleotide phosphate - reduced -> (S)-Propane-1,2-diol + Nicotinamide adenine dinucleotide phosphate  (cytosol)

3. (S)-Malate:(acceptor) oxidoreductase, EC 1.1.5.4
   Flavin adenine dinucleotide oxidized + L-Malate -> Flavin adenine dinucleotide reduced + Oxaloacetate  (cytosol)
   Genes: WP_031501922.1

4. D-lactate dehydrogenase, EC 1.1.1.28
   D-Lactate + Nicotinamide adenine dinucleotide <-> H+ + Nicotinamide adenine dinucleotide - reduced + Pyruvate  (cytosol)

5. Alcohol dehydrogenase  reverse rxn  acetaldehyde   ethanol, EC 1.1.1.71
   Acetaldehyde + H+ + Nicotinamide adenine dinucleotide - reduced -> Ethanol + Nicotinamide adenine dinucleotide  (cytosol)
   Genes: WP_031503789.1

6. Alcohol dehydrogenase (ethanol), EC 1.1.1.71
   Ethanol + Nicotinamide adenine dinucleotide <-> Acetaldehyde + H+ + Nicotinamide adenine dinucleotide - reduced  (cytosol)
   Genes: WP_031503789.1

Subsystem: Pyruvate metabolism